Glycogen biosynthesis in Streptomyces gardneri

Class: Glycan biosynthesis. Proteins placed by automatic annotation (unreviewed entries).

Member: maltokinase (EC 2.7.1.175). Genes: SGA01_25090 (A0A4Y3RHQ8)
  D-maltose + ATP = alpha-maltose 1-phosphate + ADP + H(+) [RHEA:31915]
Other members. Genes: glgB1 (SGA01_25080, A0A4Y3RJN4)
